Organism: Roseococcus suduntuyensis. Proteins placed by automatic annotation (unreviewed entries).

Member: magnesium-protoporphyrin IX monomethyl ester (oxidative) cyclase (EC 1.14.13.81). Genes: acsF (GGQ83_001552, A0A840ADD9)
  Mg-protoporphyrin IX 13-monomethyl ester + 3 NADPH + 3 O2 + 2 H(+) = 3,8-divinyl protochlorophyllide a + 3 NADP(+) + 5 H2O [RHEA:33235]

Pathway: chlorophyll biosynthesis (porphyrin-containing compound metabolism) in Roseococcus suduntuyensis.
